L-valine degradation in Caenorhabditis remanei

Class: Amino-acid degradation. Proteins placed by automatic annotation (unreviewed entries).

Member: 3-hydroxyisobutyrate dehydrogenase (EC 1.1.1.31). Genes: CRE_21275 (E3MF78), FL82_12927 (A0A261A4Q9)
  3-hydroxy-2-methylpropanoate + NAD(+) = 2-methyl-3-oxopropanoate + NADH + H(+) [RHEA:17681]
Member: 3-hydroxyisobutyryl-CoA hydrolase (EC 3.1.2.4). Genes: CRE_04748 (E3LZ14), FL82_16778 (A0A260Z6H4)
  3-hydroxy-2-methylpropanoyl-CoA + H2O = 3-hydroxy-2-methylpropanoate + CoA + H(+) [RHEA:20888]
